Phosphotransferase system (PTS) - Temperatibacter marinus
KEGG pathway tmk02060
Organism: Temperatibacter marinus (Prokaryotes > Bacteria > Alphaproteobacteria > Temperatibacter)
Genes are placed on KEGG's reference pathway by orthology. The organism may not use every step.
Class: Environmental Information Processing > Membrane transport

Interactions and regulation (reference wiring, genes placed by orthology)
D-Mannose is linked to QGN29_06010 [manXa] (relation type not given).
QGN29_06010 [manXa] is linked to D-Mannose 6-phosphate (relation type not given).
ptsP activates QGN29_06015 [ptsO] by phosphorylation.
QGN29_06015 [ptsO] activates QGN29_05000 [ptsN] by phosphorylation.
Nitrogen is linked to QGN29_05000 [ptsN] (relation type not given).

Genes
QGN29_06010: PTS sugar transporter subunit IIA [K02793; EC 2.7.1.191]
ptsP (QGN29_07345): phosphoenolpyruvate--protein phosphotransferase [K08484; EC 2.7.3.9]
QGN29_06015: HPr family phosphocarrier protein [K08485]
QGN29_05000: PTS sugar transporter subunit IIA [K02806; EC 2.7.1.-]
